A KEGG organism pathway
Organism: Antechinus flavipes (yellow-footed antechinus) (Eukaryotes > Animals > Mammals > other Metatheria)
Projected from a reference pathway through KEGG orthologs, so not all of it need apply to this organism.

## Interactions and regulation (reference wiring, genes placed by orthology)
  Key: -> activation, -| inhibition, => induced expression, =| repressed expression, --- binding, -+- dissociation, ..> indirect effect, -/- lost interaction, ... state change.
  PTEN -/- Phosphatidylinositol-3,4,5-trisphosphate
  EGF -> EGFR
  EGFR -> PIK3CA group (PIK3CA, PIK3CB, PIK3CD, PIK3R2, PIK3R1, PIK3R3); GRB2
  GRB2 -> SOS1/SOS2
  SOS1/SOS2 -> HRAS group (HRAS, KRAS, NRAS, 127537819 [KRAS], 127537860 [KRAS], 127538037 [KRAS], 127538119 [KRAS], 127538128 [KRAS], 127538787 [KRAS], 127538953 [KRAS], 127539191 [KRAS], 127539349 [KRAS], 127539435 [KRAS], 127539441 [KRAS], 127541495 [KRAS], 127564364 [KRAS], 127564665 [KRAS], 127564858 [KRAS], 127564890 [KRAS], 127564892 [KRAS], 127538788 [NRAS], 127538790 [NRAS], 127538791 [NRAS], 127538792 [NRAS], 127538794 [NRAS], 127541494 [NRAS])
  HRAS group -> BRAF/RAF1/ARAF
  BRAF/RAF1/ARAF -> MAP2K1/MAP2K2 (phosphorylation)
  MAP2K1/MAP2K2 -> MAPK1/MAPK3 (phosphorylation)
  MAPK1/MAPK3 -> ELK1 (phosphorylation)
  PIK3CA group is linked to PDPK1/127563028 [PDPK1] and ILK via Phosphatidylinositol-3,4,5-trisphosphate
  ILK -> AKT1/AKT2/AKT3 (phosphorylation)
  AKT1/AKT2/AKT3 -| CASP9; BAD; FOXO3 (phosphorylation)
  PDPK1/127563028 [PDPK1] -> AKT1/AKT2/AKT3 (phosphorylation)
  KRAS group (KRAS, 127537819 [KRAS], 127537860 [KRAS], 127538037 [KRAS], 127538119 [KRAS], 127538128 [KRAS], 127538787 [KRAS], 127538953 [KRAS], 127539191 [KRAS], 127539349 [KRAS], 127539435 [KRAS], 127539441 [KRAS], 127541495 [KRAS], 127564364 [KRAS], 127564665 [KRAS], 127564858 [KRAS], 127564890 [KRAS], 127564892 [KRAS]) -> BRAF/RAF1/ARAF
  the complex of AXIN1/AXIN2 + GSK3B + APC2/APC -/- CTNNB1
  CTNNB1 -> TCF7 group (TCF7, TCF7L1, TCF7L2, LEF1)
  TCF7 group => MYC; CCND1
  TP53 -/- CDKN1A; GADD45B/GADD45G/GADD45A; BAX; BAK1; DDB2; POLK

## Genes
  PIK3CA (127552891): phosphatidylinositol 4,5-bisphosphate 3-kinase catalytic subunit alpha isoform isoform X1 [K00922; EC 2.7.1.153]
  PIK3CB (127554245): phosphatidylinositol 4,5-bisphosphate 3-kinase catalytic subunit beta isoform [K00922; EC 2.7.1.153]
  PIK3CD (127555896): phosphatidylinositol 4,5-bisphosphate 3-kinase catalytic subunit delta isoform [K00922; EC 2.7.1.153]
  PTEN (127552159): phosphatidylinositol-3,4,5-trisphosphate 3-phosphatase and dual-specificity protein phosphatase PTEN [K01110; EC 3.1.3.16, 3.1.3.48, 3.1.3.67]
  APC2 (127545120): adenomatous polyposis coli protein 2 [K02085]
  APC (127562546): adenomatous polyposis coli protein isoform X1 [K02085]
  CTNNB1 (127539437): catenin beta-1 isoform X1 [K02105]
  AXIN1 (127542931): axin-1 isoform X1 [K02157]
  BAD (127540994): bcl2-associated agonist of cell death [K02158]
  BAX (127556582): apoptosis regulator BAX [K02159]
  TCF7 (127549825): transcription factor 7 isoform X1 [K02620]
  PIK3R2 (127545225): phosphatidylinositol 3-kinase regulatory subunit beta [K02649]
  PIK3R1 (127558297): phosphatidylinositol 3-kinase regulatory subunit alpha isoform X1 [K02649]
  PIK3R3 (127563398): phosphatidylinositol 3-kinase regulatory subunit gamma isoform X1 [K02649]
  HRAS (127540068): GTPase HRas [K02833]
  GSK3B (127554112): glycogen synthase kinase-3 beta isoform X1 [K03083; EC 2.7.11.26]
  SOS1 (127547998): son of sevenless [K03099]
  SOS2 (127549759): son of sevenless [K03099]
  POLK (127558797): DNA polymerase kappa [K03511; EC 2.7.7.7]
  EGF (127540419): pro-epidermal growth factor isoform X1 [K04357]
  EGFR (127553324): epidermal growth factor receptor [K04361; EC 2.7.10.1]
  GRB2 (127560474): growth factor receptor-bound protein 2 [K04364]
  BRAF (127539354): serine/threonine-protein kinase B-raf isoform X1 [K04365; EC 2.7.11.1]
  RAF1 (127552087): RAF proto-oncogene serine/threonine-protein kinase isoform X1 [K04366; EC 2.7.11.1]
  MAP2K1 (127551242): dual specificity mitogen-activated protein kinase kinase 1 [K04368; EC 2.7.12.2]
  MAP2K2 (127544950): dual specificity mitogen-activated protein kinase kinase 2 [K04369; EC 2.7.12.2]
  MAPK1 (127545795): mitogen-activated protein kinase 1 isoform X1 [K04371; EC 2.7.11.24]
  MAPK3 (127556083): mitogen-activated protein kinase 3 [K04371; EC 2.7.11.24]
  ELK1 (127542929): ETS domain-containing protein Elk-1 isoform X1 [K04375]
  MYC (127544452): myc proto-oncogene protein [K04377]
  AXIN2 (127560560): axin-2 [K04385]
  CASP9 (127555841): caspase-9 [K04399; EC 3.4.22.62]
  GADD45B (127545137): growth arrest and DNA damage-inducible protein GADD45 beta [K04402]
  GADD45G (127552133): growth arrest and DNA damage-inducible protein GADD45 gamma [K04402]
  GADD45A (127563174): growth arrest and DNA damage-inducible protein GADD45 alpha [K04402]
  TP53 (127560870): cellular tumor antigen p53 isoform X1 [K04451]
  AKT1 (127549861): RAC-alpha serine/threonine-protein kinase [K04456; EC 2.7.11.1]
  AKT2 (127556193): RAC-beta serine/threonine-protein kinase [K04456; EC 2.7.11.1]
  AKT3 (127559596): RAC-gamma serine/threonine-protein kinase isoform X1 [K04456; EC 2.7.11.1]
  TCF7L1 (127547432): transcription factor 7-like 1 [K04490]
  TCF7L2 (127551589): transcription factor 7-like 2 isoform X1 [K04491]
  LEF1 (127539946): lymphoid enhancer-binding factor 1 isoform X1 [K04492]
  CCND1 (127539835): G1/S-specific cyclin-D1 [K04503]
  ERBB2 (127560210): receptor tyrosine-protein kinase erbB-2 [K05083; EC 2.7.10.1]
  CDH1 (127547749): cadherin-1 [K05689]
  CTNNA2 (127547422): catenin alpha-2 isoform X1 [K05691]
  CTNNA1 (127549968): catenin alpha-1 [K05691]
  CTNNA3 (127552111): catenin alpha-3 isoform X1 [K05691]
  ILK (127555379): integrin-linked protein kinase [K06272; EC 2.7.11.1]
  PDPK1 (127542756): 3-phosphoinositide-dependent protein kinase 1 isoform X1 [K06276; EC 2.7.11.1]
  127563028: LOW QUALITY PROTEIN: 3-phosphoinositide-dependent protein kinase 1-like [K06276; EC 2.7.11.1]
  CDKN1A (127561515): cyclin-dependent kinase inhibitor 1 [K06625]
  127537819: GTPase NRas-like [K07827]
  127537860: GTPase NRas-like [K07827]
  127538037: ras-like protein [K07827]
  127538119: ras-like protein [K07827]
  127538128: LOW QUALITY PROTEIN: ras-like protein [K07827]
  127538787: ras-like protein [K07827]
  127538953: ras-like protein [K07827]
  127539191: ras-like protein [K07827]
  127539349: GTPase NRas-like [K07827]
  127539435: ras-like protein [K07827]
  127539441: ras protein let-60-like [K07827]
  127541495: ras-like protein [K07827]
  127564364: ras-like protein [K07827]
  127564665: ras-like protein [K07827]
  KRAS (127564806): GTPase KRas isoform X1 [K07827]
  127564858: GTPase KRas-like [K07827]
  127564890: ras-like protein [K07827]
  127564892: GTPase NRas-like [K07827]
  127538788: GTPase NRas-like [K07828]
  127538790: GTPase NRas-like [K07828]
  127538791: GTPase NRas-like [K07828]
  127538792: GTPase NRas-like [K07828]
  127538794: GTPase NRas-like [K07828]
  127541494: ras-like protein [K07828]
  NRAS (127559280): GTPase NRas [K07828]
  ARAF (127543183): serine/threonine-protein kinase A-Raf isoform X1 [K08845; EC 2.7.11.1]
  FOXO3 (127562063): forkhead box protein O3 [K09408]
  DDB2 (127541912): DNA damage-binding protein 2 [K10140]
  BAK1 (127561143): bcl-2 homologous antagonist/killer isoform X1 [K14021]

This pathway is Endometrial cancer - Antechinus flavipes (yellow-footed antechinus).
KEGG pathway afz05213
Class: Human Diseases > Cancer: specific types
